Protein translocation > endoplasmic reticulum > co-translational insertion system > accessory component TPR7
Carica papaya, MapMan bin assignment (PLAZA 5.0)

Identifier: 23.3.1.6
Parent bin: Protein translocation > endoplasmic reticulum > co-translational insertion system

Genes assigned to this bin (1):
- Cpa.g.sc103.47
